A KEGG organism pathway
Organism: Salvia hispanica (chia) (Eukaryotes > Plants > Eudicots > Mint family)
Projected from a reference pathway through KEGG orthologs, so not all of it need apply to this organism.

## Reactions
- 1-Methylxanthine => 1-Methyluric acid. 1-Methylxanthine + H2O + Oxygen <=> 1-Methyluric acid + Hydrogen peroxide (R07942, EC 1.17.3.2). Catalysed by xanthine dehydrogenase/oxidase: 125223138.
- 1,3,7-Trimethyluric acid => 3,6,8-Trimethylallantoin. 1,3,7-Trimethyluric acid + Oxygen + 2 H2O <=> 3,6,8-Trimethylallantoin + CO2 + Hydrogen peroxide (R07981, EC 1.7.3.3). Catalysed by urate oxidase: 125223424.
- 1,7-Dimethylxanthine => 1,7-Dimethyluric acid. 1,7-Dimethylxanthine + Oxygen + H2O <=> 1,7-Dimethyluric acid + Hydrogen peroxide (R07977, EC 1.17.3.2). Catalysed by xanthine dehydrogenase/oxidase: 125223138.
- Theobromine => 3,7-Dimethyluric acid. Theobromine + H2O + Oxygen <=> 3,7-Dimethyluric acid + Hydrogen peroxide (R07978, EC 1.17.3.2). Catalysed by xanthine dehydrogenase/oxidase: 125223138.
- 7-Methylxanthine => 7-Methyluric acid. 7-Methylxanthine + Oxygen + H2O <=> 7-Methyluric acid + Hydrogen peroxide (R07979, EC 1.17.3.2). Catalysed by xanthine dehydrogenase/oxidase: 125223138.

Name of this pathway: Caffeine metabolism - Salvia hispanica (chia)
KEGG pathway shis00232
Class: Metabolism > Biosynthesis of other secondary metabolites
